Chorismate biosynthesis in Thiomonas delicata

Class: Metabolic intermediate biosynthesis. Proteins placed by automatic annotation (unreviewed entries).

Sub-pathway: chorismate from D-erythrose 4-phosphate and phosphoenolpyruvate
Step 1 of 7: 3-deoxy-7-phosphoheptulonate synthase (EC 2.5.1.54). Genes: aroG (THIARS_40090, A0A238CZQ4), aroG (THIARS_70047, A0A238D540)
  D-erythrose 4-phosphate + phosphoenolpyruvate + H2O = 7-phospho-2-dehydro-3-deoxy-D-arabino-heptonate + phosphate [RHEA:14717]
Step 2 of 7: 3-dehydroquinate synthase (EC 4.2.3.4). Genes: aroB (THIARS_60095, A0A238D2B7)
  7-phospho-2-dehydro-3-deoxy-D-arabino-heptonate = 3-dehydroquinate + phosphate [RHEA:21968]
Step 3 of 7: 3-dehydroquinate dehydratase (EC 4.2.1.10). Genes: aroQ (THIARS_70283, A0A238D5V3)
  3-dehydroquinate = 3-dehydroshikimate + H2O [RHEA:21096]
Step 4 of 7: shikimate dehydrogenase (NADP(+)) (EC 1.1.1.25). Genes: aroE (THIARS_70316, A0A238D5X0)
  shikimate + NADP(+) = 3-dehydroshikimate + NADPH + H(+) [RHEA:17737]
Step 5 of 7: shikimate kinase (EC 2.7.1.71). Genes: aroK (THIARS_60094, A0A238D295)
  shikimate + ATP = 3-phosphoshikimate + ADP + H(+) [RHEA:13121]
Step 6 of 7: 3-phosphoshikimate 1-carboxyvinyltransferase (EC 2.5.1.19). Genes: cmk (THIARS_71034, A0A238D8E8)
  3-phosphoshikimate + phosphoenolpyruvate = 5-O-(1-carboxyvinyl)-3-phosphoshikimate + phosphate [RHEA:21256]
Step 7 of 7: chorismate synthase (EC 4.2.3.5). Genes: aroC (THIARS_70299, A0A238D630)
  5-O-(1-carboxyvinyl)-3-phosphoshikimate = chorismate + phosphate [RHEA:21020]
